Lysine biosynthesis in Kluyveromyces marxianus
Subsystem of ecModel_batch_curated (Yeast-Species-GEMs, ec_Kluyveromyces_marxianus_GEM), a genome-scale metabolic model of Kluyveromyces marxianus. It holds 25 reactions and 15 genes.

reaction | equation | compartment | EC | gene rule | PMID
r_0543: homocitrate synthase | 2-oxoglutarate + acetyl-CoA + H2O -> CoA + H+ + homocitrate | nucleus | 2.3.3.14 | LYS21 [W0TI30_KLUMD] or LYS20 [YDL182W] | -
r_1838: homocitrate synthase | 2-oxoglutarate + acetyl-CoA + H2O -> CoA + H+ + homocitrate | mitochondrion | 2.3.3.14 | LYS21 [W0TI30_KLUMD] or LYS20 [YDL182W] | -
r_0027No1: 2-methylcitrate dehydratase (No1) | homocitrate [mitochondrion] + 0.00011111 prot_W0T899 [cytoplasm] -> but-1-ene-1,2,4-tricarboxylic acid [mitochondrion] + H2O [mitochondrion] | several | - | LYS4 [W0T899_KLUMD] | -
arm_r_0542: homoacontinate hydratase (arm) | but-1-ene-1,2,4-tricarboxylic acid + H2O -> pmet_r_0542 | mitochondrion | - | ACO2 [W0T7K6_KLUMD] or LYS4 [W0T899_KLUMD] | -
r_0542No1: homoacontinate hydratase (No1) | pmet_r_0542 [mitochondrion] + 0.00037037 prot_W0T7K6 [cytoplasm] -> homoisocitrate [mitochondrion] | several | - | ACO2 [W0T7K6_KLUMD] | -
r_0545: homoisocitrate dehydrogenase | homoisocitrate + NAD -> 2-oxoadipic acid + CO2 + H+ + NADH | mitochondrion | 1.1.1.87 | LYS12 [W0TI04_KLUMD] | -
arm_r_0542_REV: homoacontinate hydratase (reversible) (arm) | homoisocitrate -> pmet_r_0542_REV | mitochondrion | - | ACO2 [W0T7K6_KLUMD] or LYS4 [W0T899_KLUMD] | -
r_0542_REVNo1: homoacontinate hydratase (reversible) (No1) | 1.382e-10 prot_W0T7K6 [cytoplasm] + pmet_r_0542_REV [mitochondrion] -> but-1-ene-1,2,4-tricarboxylic acid [mitochondrion] + H2O [mitochondrion] | several | - | ACO2 [W0T7K6_KLUMD] | -
r_0027_REVNo1: 2-methylcitrate dehydratase (reversible) (No1) | but-1-ene-1,2,4-tricarboxylic acid [mitochondrion] + H2O [mitochondrion] + 0.00011111 prot_W0T899 [cytoplasm] -> homocitrate [mitochondrion] | several | - | LYS4 [W0T899_KLUMD] | -
r_0542_REVNo2: homoacontinate hydratase (reversible) (No2) | 0.00011111 prot_W0T899 [cytoplasm] + pmet_r_0542_REV [mitochondrion] -> but-1-ene-1,2,4-tricarboxylic acid [mitochondrion] + H2O [mitochondrion] | several | - | LYS4 [W0T899_KLUMD] | -
r_0542No2: homoacontinate hydratase (No2) | 0.00011111 prot_W0T899 [cytoplasm] + pmet_r_0542 [mitochondrion] -> homoisocitrate [mitochondrion] | several | - | LYS4 [W0T899_KLUMD] | -
r_0215No1: aspartate kinase (No1) | ATP + L-aspartate + 1.2237e-06 prot_W0TC56 -> 4-phospho-L-aspartate + ADP | cytoplasm | - | HOM3 [W0TC56_KLUMD] | -
r_0219: aspartate-semialdehyde dehydrogenase | 4-phospho-L-aspartate + H+ + NADPH -> L-aspartate 4-semialdehyde + NADP(+) + phosphate | cytoplasm | 1.2.1.11 | HOM2 [W0TBX9_KLUMD] | -
r_0546: homoserine dehydrogenase (NADH) | H+ + L-aspartate 4-semialdehyde + NADH -> L-homoserine + NAD | cytoplasm | 1.1.1.3 | HOM6 [W0TEI5_KLUMD] | -
r_0547: homoserine dehydrogenase (NADP) | H+ + L-aspartate 4-semialdehyde + NADPH -> L-homoserine + NADP(+) | cytoplasm | 1.1.1.3 | HOM6 [W0TEI5_KLUMD] | -
r_0018: 2-aminoadipate transaminase | 2-oxoadipic acid + L-glutamate -> 2-oxoglutarate + L-2-aminoadipate | cytoplasm | 2.6.1.39, 2.6.1.57, 2.6.1.7 | YER152C [W0T9X1_KLUMD] or ARO8 [W0T517_KLUMD] or BNA3 [W0TD28_KLUMD] | -
r_0851: phenylalanine transaminase | 2-oxoglutarate + L-phenylalanine -> keto-phenylpyruvate + L-glutamate | cytoplasm | 2.6.1.39, 2.6.1.57 | ARO8 [W0T517_KLUMD] | -
r_0851_REV: phenylalanine transaminase (reversible) | keto-phenylpyruvate + L-glutamate -> 2-oxoglutarate + L-phenylalanine | cytoplasm | 2.6.1.39, 2.6.1.57 | ARO8 [W0T517_KLUMD] | -
r_1056: tryptophan transaminase | 2-oxoglutarate + L-tryptophan -> indole-3-pyruvate + L-glutamate | cytoplasm | 2.6.1.39, 2.6.1.57 | ARO8 [W0T517_KLUMD] | -
r_0989: saccharopine dehydrogenase (NADP, L-glutamate forming) | H+ + L-allysine + L-glutamate + NADPH -> H2O + L-saccharopine + NADP(+) | cytoplasm | 1.5.1.10 | LYS9 [W0T9F4_KLUMD] | -
r_0988No1: saccharopine dehydrogenase (NAD, L-lysine forming) (No1) | H2O + L-saccharopine + NAD + 1.4775e-05 prot_W0T9U4 -> 2-oxoglutarate + H+ + L-lysine + NADH | cytoplasm | - | LYS1 [W0T9U4_KLUMD] | -
r_0018_REV: 2-aminoadipate transaminase (reversible) | 2-oxoglutarate + L-2-aminoadipate -> 2-oxoadipic acid + L-glutamate | cytoplasm | 2.6.1.39, 2.6.1.57, 2.6.1.7 | YER152C [W0T9X1_KLUMD] or ARO8 [W0T517_KLUMD] or BNA3 [W0TD28_KLUMD] | -
r_1063: tyrosine transaminase | 3-(4-hydroxyphenyl)pyruvate + L-glutamate -> 2-oxoglutarate + L-tyrosine | cytoplasm | 2.6.1.39, 2.6.1.57 | ARO8 [W0T517_KLUMD] | -
r_1063_REV: tyrosine transaminase (reversible) | 2-oxoglutarate + L-tyrosine -> 3-(4-hydroxyphenyl)pyruvate + L-glutamate | cytoplasm | 2.6.1.39, 2.6.1.57 | ARO8 [W0T517_KLUMD] | -
r_0678: L-aminoadipate-semialdehyde dehydrogenase (NADPH) | ATP + H+ + L-2-aminoadipate + NADPH -> AMP + diphosphate + L-allysine + NADP(+) | cytoplasm | 1.2.1.31, 1.2.1.95, 2.7.8.7 | LYS2 [W0TGV0_KLUMD] and LYS5 [W0THY2_KLUMD] | -